Organism: Citrus clementina
Source: MapMan bin assignment (PLAZA 5.0)

Genes assigned to this bin (3):
- Ciclev10017801m.g
- LOC18052395 (beta-glucosidase 46)
- LOC18054218 (beta-glucosidase 18)

MapMan bin: Cell wall organisation > lignin > monolignol glycosylation and deglycosylation > coniferin beta-glucosidase
Identifier: 21.6.3.2
Parent bin: Cell wall organisation > lignin > monolignol glycosylation and deglycosylation
